One subsystem of EMBL GEMs Thermoactinomyces vulgaris NRRL F 5595, a genome-scale metabolic model of Thermoactinomyces vulgaris NRRL F 5595: 15 reactions and 8 genes.
The model file names no subsystems; reactions are grouped by the subsystem or pathway that their identifiers have in BiGG, VMH, KEGG or MetaCyc, so a group may be only a fragment of its pathway.

1. Calcium (Ca+2) transport out via proton antiport (periplasm)
   Calcium [cytosol] + H+ [periplasm] -> H+ [cytosol] + Calcium [periplasm]
   Genes: WP_022736845.1

2. Chloride transport out via proton antiport (2:1) (periplasm)
   H+ [cytosol] + 2 Chloride [periplasm] -> 2 Chloride [cytosol] + H+ [periplasm]

3. Cobalt (Co+2) transport out via proton antiport (periplasm)
   Co2+ [cytosol] + H+ [periplasm] -> H+ [cytosol] + Co2+ [periplasm]
   Genes: WP_029072022.1

4. Iron (II) transport via ABC system (periplasm)
   ATP [cytosol] + H2O [cytosol] + Fe2+ [periplasm] -> ADP [cytosol] + Fe2+ [cytosol] + H+ [cytosol] + Phosphate [cytosol]
   Genes: WP_022737630.1 or WP_083464794.1

5. Potassium transport out via proton antiport (periplasm)
   Potassium [cytosol] + H+ [periplasm] -> H+ [cytosol] + Potassium [periplasm]
   Genes: WP_054096565.1

6. Magnesium (Mg+2) ABC transporter (ubtake, periplasm), EC 3.6.3.2
   ATP [cytosol] + H2O [cytosol] + Magnesium [periplasm] -> ADP [cytosol] + H+ [cytosol] + Magnesium [cytosol] + Phosphate [cytosol]
   Genes: WP_022738819.1 or WP_054096179.1

7. Manganese (Mn+2) transport out via proton antiport (periplasm)
   Mn2+ [cytosol] + H+ [periplasm] -> H+ [cytosol] + Mn2+ [periplasm]
   Genes: WP_029072022.1

8. Sodium transport out via proton antiport (cytoplasm to periplasm)
   Sodium [cytosol] + H+ [periplasm] -> H+ [cytosol] + Sodium [periplasm]
   Genes: WP_054096565.1

9. Ammonia reversible transport (periplasm)
   Ammonium [periplasm] <-> Ammonium [cytosol]
   Genes: none (spontaneous)

10. Nickle (Ni+2) transport out via proton antiport (periplasm)
   Nickel [cytosol] + H+ [periplasm] -> H+ [cytosol] + Nickel [periplasm]
   Genes: WP_029072022.1

11. Phosphate reversible transport via symport (periplasm)
   H+ [periplasm] + Phosphate [periplasm] <-> H+ [cytosol] + Phosphate [cytosol]
   Genes: WP_054095909.1

12. Sulfate transport in via proton symport (periplasm to cytoplasm)
   H+ [periplasm] + Sulfate [periplasm] -> H+ [cytosol] + Sulfate [cytosol]

13. Zinc (Zn+2) transport out via proton antiport (periplasm)
   Zinc [cytosol] + H+ [periplasm] -> H+ [cytosol] + Zinc [periplasm]
   Genes: WP_029072022.1

14. Cadmium (Cd+2) transport out via proton antiport (periplasm)
   Cadmium [cytosol] + H+ [periplasm] -> H+ [cytosol] + Cadmium [periplasm]
   Genes: WP_029072022.1

15. Cadmium (+2) transport in via permease (no H+)
   Cadmium [periplasm] -> Cadmium [cytosol]

Genes: WP_022736845.1, WP_029072022.1, WP_022737630.1, WP_083464794.1, WP_054096565.1, WP_022738819.1, WP_054096179.1, WP_054095909.1

Subsystem: Inorganic Ion Transport and Metabolism